# Homologous recombination - Kroppenstedtia pulmonis
KEGG pathway kpul03440
Organism: Kroppenstedtia pulmonis (Prokaryotes > Bacteria > Bacilli > Kroppenstedtia)
Projected from a reference pathway through KEGG orthologs, so not all of it need apply to this organism.
Only part of this genome's gene assignments is listed here.
Class: Genetic Information Processing > Replication and repair

Homologous recombination (HR) is essential for the accurate repair of DNA double-strand breaks (DSBs), potentially lethal lesions. HR takes place in the late S-G2 phase of the cell cycle and involves the generation of a single-stranded region of DNA, followed by strand invasion, formation of a Holliday junction, DNA synthesis using the intact strand as a template, branch migration and resolution. It is investigated that RecA/Rad51 family proteins play a central role. The breast cancer susceptibility protein Brca2 and the RecQ helicase BLM (Bloom syndrome mutated) are tumor suppressors that maintain genome integrity, at least in part, through HR.

Genes
pnp (GXN76_08740): polyribonucleotide nucleotidyltransferase [K00962; EC 2.7.7.8]
ruvC (GXN76_06355): crossover junction endodeoxyribonuclease RuvC [K01159; EC 3.1.21.10]
dnaB (GXN76_15935): replicative DNA helicase [K02314; EC 5.6.2.3]
polA (GXN76_05440): DNA polymerase I [K02335; EC 2.7.7.7]
dnaN (GXN76_00010): DNA polymerase III subunit beta [K02338; EC 2.7.7.7]
holA (GXN76_11160): DNA polymerase III subunit delta [K02340; EC 2.7.7.7]
holB (GXN76_00360): DNA polymerase III subunit delta' [K02341; EC 2.7.7.7]
dnaX (GXN76_00300): DNA polymerase III subunit gamma/tau [K02343; EC 2.7.7.7]
ssb (GXN76_15965): single-strand DNA-binding protein [K03111]
GXN76_11955: DNA repair exonuclease [K03547]
ruvA (GXN76_06360): holliday junction DNA helicase RuvA [K03550]
ruvB (GXN76_06365): holliday junction DNA helicase RuvB [K03551; EC 5.6.2.4]
recA (GXN76_08580): recombination protein RecA [K03553]
GXN76_11750: ATP-dependent RecD-like DNA helicase [K03581; EC 3.1.11.5]
recO (GXN76_10950): DNA repair protein RecO (recombination protein O) [K03584]
recF (GXN76_00020): DNA replication and repair protein RecF [K03629]
recN (GXN76_06910): DNA repair protein RecN (Recombination protein N) [K03631]
recQ (GXN76_06720): ATP-dependent DNA helicase RecQ [K03654; EC 5.6.2.4]
recG (GXN76_09360): ATP-dependent DNA helicase RecG [K03655; EC 5.6.2.4]
pcrA (GXN76_02735): DNA helicase PcrA [K03657; EC 5.6.2.4]
GXN76_07280: ATP-dependent helicase [K03657; EC 5.6.2.4]
priA (GXN76_09470): primosomal protein N' (replication factor Y) (superfamily II helicase) [K04066; EC 5.6.2.4]
recR (GXN76_00310): recombination protein RecR [K06187]
recJ (GXN76_06460): single-stranded-DNA-specific exonuclease [K07462; EC 3.1.-.-]
dnaI (GXN76_05475): primosomal protein DnaI [K11144]
